Organism: Erpornis zantholeuca. Proteins placed by automatic annotation (unreviewed entries).

Member: adrenodoxin-NADP(+) reductase (EC 1.18.1.6). Genes: Fdxr (ERPZAN_R11693, A0A7L2Y573)
  2 reduced [adrenodoxin] + NADP(+) + H(+) = 2 oxidized [adrenodoxin] + NADPH [RHEA:42312]
Member: galactosylceramidase (EC 3.2.1.46); glucosylceramidase (EC 3.2.1.45). Genes: Gba_1 (ERPZAN_R10053, A0A7L2Y6B4)
  beta-D-glucosyl-N-(9Z-octadecenoyl)-sphing-4E-enine + cholesterol = N-(9Z-octadecenoyl)-sphing-4-enine + cholesteryl 3-beta-D-glucoside [RHEA:58324]
  cholesteryl 3-beta-D-glucoside + H2O = cholesterol + D-glucose [RHEA:11956]
  a beta-D-galactosyl-(1<->1')-N-acylsphing-4-enine + H2O = D-galactose + an N-acylsphing-4-enine [RHEA:14297]
  a beta-D-glucosyl-(1<->1')-N-acylsphing-4-enine + cholesterol = cholesteryl 3-beta-D-glucoside + an N-acylsphing-4-enine [RHEA:58264]
  1-(beta-D-galactosyl)-N-dodecanoylsphing-4-enine + cholesterol = cholesteryl 3-beta-D-galactoside + N-dodecanoylsphing-4-enine [RHEA:70255]
  a beta-D-glucosyl-(1<->1')-N-acylsphing-4-enine + H2O = an N-acylsphing-4-enine + D-glucose [RHEA:13269]
  a beta-D-galactosyl-(1<->1')-N-acylsphing-4-enine + cholesterol = cholesteryl 3-beta-D-galactoside + an N-acylsphing-4-enine [RHEA:70235]
  beta-D-glucosyl-N-octanoylsphing-4E-enine + cholesterol = N-octanoylsphing-4-enine + cholesteryl 3-beta-D-glucoside [RHEA:70303]
  beta-D-glucosyl-(1<->1')-N-(15Z-tetracosenoyl)-sphing-4-enine + cholesterol = N-(15Z-tetracosenoyl)-sphing-4-enine + cholesteryl 3-beta-D-glucoside [RHEA:70315]
  a beta-D-xylosyl-(1<->1')-N-acylsphing-4-enine + cholesterol = cholesteryl 3-beta-D-xyloside + an N-acylsphing-4-enine [RHEA:70239]
  beta-D-xylosyl-(1<->1')-N-(9Z-octadecenoyl)-sphing-4-enine + cholesterol = cholesteryl 3-beta-D-xyloside + N-(9Z-octadecenoyl)-sphing-4-enine [RHEA:70251]
  beta-D-glucosyl-N-dodecanoylsphing-4-enine + cholesterol = N-dodecanoylsphing-4-enine + cholesteryl 3-beta-D-glucoside [RHEA:70307]
  beta-D-glucosyl-(1<->1)-N-octadecanoylsphing-4-enine + cholesterol = cholesteryl 3-beta-D-glucoside + N-octadecanoylsphing-4-enine [RHEA:70311]
Member: galactosylceramidase (EC 3.2.1.46); glucosylceramidase (EC 3.2.1.45). Genes: Gba_2 (ERPZAN_R10057, A0A7L2Y6S0)
  beta-D-glucosyl-N-(9Z-octadecenoyl)-sphing-4E-enine + cholesterol = N-(9Z-octadecenoyl)-sphing-4-enine + cholesteryl 3-beta-D-glucoside [RHEA:58324]
  a beta-D-galactosyl-(1<->1')-N-acylsphing-4-enine + cholesterol = cholesteryl 3-beta-D-galactoside + an N-acylsphing-4-enine [RHEA:70235]
  1-(beta-D-galactosyl)-N-dodecanoylsphing-4-enine + cholesterol = cholesteryl 3-beta-D-galactoside + N-dodecanoylsphing-4-enine [RHEA:70255]
  a beta-D-galactosyl-(1<->1')-N-acylsphing-4-enine + H2O = D-galactose + an N-acylsphing-4-enine [RHEA:14297]
  a beta-D-glucosyl-(1<->1')-N-acylsphing-4-enine + cholesterol = cholesteryl 3-beta-D-glucoside + an N-acylsphing-4-enine [RHEA:58264]
  a beta-D-glucosyl-(1<->1')-N-acylsphing-4-enine + H2O = an N-acylsphing-4-enine + D-glucose [RHEA:13269]
  cholesteryl 3-beta-D-glucoside + H2O = cholesterol + D-glucose [RHEA:11956]
  beta-D-glucosyl-(1<->1)-N-octadecanoylsphing-4-enine + cholesterol = cholesteryl 3-beta-D-glucoside + N-octadecanoylsphing-4-enine [RHEA:70311]
  beta-D-xylosyl-(1<->1')-N-(9Z-octadecenoyl)-sphing-4-enine + cholesterol = cholesteryl 3-beta-D-xyloside + N-(9Z-octadecenoyl)-sphing-4-enine [RHEA:70251]
  a beta-D-xylosyl-(1<->1')-N-acylsphing-4-enine + cholesterol = cholesteryl 3-beta-D-xyloside + an N-acylsphing-4-enine [RHEA:70239]
  beta-D-glucosyl-N-dodecanoylsphing-4-enine + cholesterol = N-dodecanoylsphing-4-enine + cholesteryl 3-beta-D-glucoside [RHEA:70307]
  beta-D-glucosyl-N-octanoylsphing-4E-enine + cholesterol = N-octanoylsphing-4-enine + cholesteryl 3-beta-D-glucoside [RHEA:70303]
  beta-D-glucosyl-(1<->1')-N-(15Z-tetracosenoyl)-sphing-4-enine + cholesterol = N-(15Z-tetracosenoyl)-sphing-4-enine + cholesteryl 3-beta-D-glucoside [RHEA:70315]
Member: galactosylceramidase (EC 3.2.1.46); glucosylceramidase (EC 3.2.1.45). Genes: Gba_4 (ERPZAN_R10059, A0A7L2Y8W4)
  beta-D-glucosyl-N-(9Z-octadecenoyl)-sphing-4E-enine + cholesterol = N-(9Z-octadecenoyl)-sphing-4-enine + cholesteryl 3-beta-D-glucoside [RHEA:58324]
  1-(beta-D-galactosyl)-N-dodecanoylsphing-4-enine + cholesterol = cholesteryl 3-beta-D-galactoside + N-dodecanoylsphing-4-enine [RHEA:70255]
  a beta-D-glucosyl-(1<->1')-N-acylsphing-4-enine + cholesterol = cholesteryl 3-beta-D-glucoside + an N-acylsphing-4-enine [RHEA:58264]
  a beta-D-galactosyl-(1<->1')-N-acylsphing-4-enine + H2O = D-galactose + an N-acylsphing-4-enine [RHEA:14297]
  a beta-D-galactosyl-(1<->1')-N-acylsphing-4-enine + cholesterol = cholesteryl 3-beta-D-galactoside + an N-acylsphing-4-enine [RHEA:70235]
  cholesteryl 3-beta-D-glucoside + H2O = cholesterol + D-glucose [RHEA:11956]
  a beta-D-glucosyl-(1<->1')-N-acylsphing-4-enine + H2O = an N-acylsphing-4-enine + D-glucose [RHEA:13269]
  beta-D-glucosyl-(1<->1)-N-octadecanoylsphing-4-enine + cholesterol = cholesteryl 3-beta-D-glucoside + N-octadecanoylsphing-4-enine [RHEA:70311]
  beta-D-glucosyl-N-dodecanoylsphing-4-enine + cholesterol = N-dodecanoylsphing-4-enine + cholesteryl 3-beta-D-glucoside [RHEA:70307]
  beta-D-xylosyl-(1<->1')-N-(9Z-octadecenoyl)-sphing-4-enine + cholesterol = cholesteryl 3-beta-D-xyloside + N-(9Z-octadecenoyl)-sphing-4-enine [RHEA:70251]
  beta-D-glucosyl-N-octanoylsphing-4E-enine + cholesterol = N-octanoylsphing-4-enine + cholesteryl 3-beta-D-glucoside [RHEA:70303]
  beta-D-glucosyl-(1<->1')-N-(15Z-tetracosenoyl)-sphing-4-enine + cholesterol = N-(15Z-tetracosenoyl)-sphing-4-enine + cholesteryl 3-beta-D-glucoside [RHEA:70315]
  a beta-D-xylosyl-(1<->1')-N-acylsphing-4-enine + cholesterol = cholesteryl 3-beta-D-xyloside + an N-acylsphing-4-enine [RHEA:70239]
Member: glucosylceramidase (EC 3.2.1.45); galactosylceramidase (EC 3.2.1.46). Genes: Gba_0 (ERPZAN_R10052, A0A7L2YBK0)
  beta-D-glucosyl-N-(9Z-octadecenoyl)-sphing-4E-enine + cholesterol = N-(9Z-octadecenoyl)-sphing-4-enine + cholesteryl 3-beta-D-glucoside [RHEA:58324]
  1-(beta-D-galactosyl)-N-dodecanoylsphing-4-enine + cholesterol = cholesteryl 3-beta-D-galactoside + N-dodecanoylsphing-4-enine [RHEA:70255]
  a beta-D-galactosyl-(1<->1')-N-acylsphing-4-enine + cholesterol = cholesteryl 3-beta-D-galactoside + an N-acylsphing-4-enine [RHEA:70235]
  a beta-D-glucosyl-(1<->1')-N-acylsphing-4-enine + cholesterol = cholesteryl 3-beta-D-glucoside + an N-acylsphing-4-enine [RHEA:58264]
  cholesteryl 3-beta-D-glucoside + H2O = cholesterol + D-glucose [RHEA:11956]
  a beta-D-glucosyl-(1<->1')-N-acylsphing-4-enine + H2O = an N-acylsphing-4-enine + D-glucose [RHEA:13269]
  a beta-D-galactosyl-(1<->1')-N-acylsphing-4-enine + H2O = D-galactose + an N-acylsphing-4-enine [RHEA:14297]
  beta-D-glucosyl-N-octanoylsphing-4E-enine + cholesterol = N-octanoylsphing-4-enine + cholesteryl 3-beta-D-glucoside [RHEA:70303]
  beta-D-glucosyl-(1<->1')-N-(15Z-tetracosenoyl)-sphing-4-enine + cholesterol = N-(15Z-tetracosenoyl)-sphing-4-enine + cholesteryl 3-beta-D-glucoside [RHEA:70315]
  beta-D-glucosyl-(1<->1)-N-octadecanoylsphing-4-enine + cholesterol = cholesteryl 3-beta-D-glucoside + N-octadecanoylsphing-4-enine [RHEA:70311]
  beta-D-xylosyl-(1<->1')-N-(9Z-octadecenoyl)-sphing-4-enine + cholesterol = cholesteryl 3-beta-D-xyloside + N-(9Z-octadecenoyl)-sphing-4-enine [RHEA:70251]
  a beta-D-xylosyl-(1<->1')-N-acylsphing-4-enine + cholesterol = cholesteryl 3-beta-D-xyloside + an N-acylsphing-4-enine [RHEA:70239]
  beta-D-glucosyl-N-dodecanoylsphing-4-enine + cholesterol = N-dodecanoylsphing-4-enine + cholesteryl 3-beta-D-glucoside [RHEA:70307]
Member: galactosylceramidase (EC 3.2.1.46); glucosylceramidase (EC 3.2.1.45). Genes: Gba_3 (ERPZAN_R10058, A0A7L2Y7V9)
  a beta-D-galactosyl-(1<->1')-N-acylsphing-4-enine + cholesterol = cholesteryl 3-beta-D-galactoside + an N-acylsphing-4-enine [RHEA:70235]
  cholesteryl 3-beta-D-glucoside + H2O = cholesterol + D-glucose [RHEA:11956]
  a beta-D-galactosyl-(1<->1')-N-acylsphing-4-enine + H2O = D-galactose + an N-acylsphing-4-enine [RHEA:14297]
  a beta-D-glucosyl-(1<->1')-N-acylsphing-4-enine + cholesterol = cholesteryl 3-beta-D-glucoside + an N-acylsphing-4-enine [RHEA:58264]
  a beta-D-glucosyl-(1<->1')-N-acylsphing-4-enine + H2O = an N-acylsphing-4-enine + D-glucose [RHEA:13269]
  beta-D-glucosyl-N-(9Z-octadecenoyl)-sphing-4E-enine + cholesterol = N-(9Z-octadecenoyl)-sphing-4-enine + cholesteryl 3-beta-D-glucoside [RHEA:58324]
  1-(beta-D-galactosyl)-N-dodecanoylsphing-4-enine + cholesterol = cholesteryl 3-beta-D-galactoside + N-dodecanoylsphing-4-enine [RHEA:70255]
  a beta-D-xylosyl-(1<->1')-N-acylsphing-4-enine + cholesterol = cholesteryl 3-beta-D-xyloside + an N-acylsphing-4-enine [RHEA:70239]
  beta-D-glucosyl-N-octanoylsphing-4E-enine + cholesterol = N-octanoylsphing-4-enine + cholesteryl 3-beta-D-glucoside [RHEA:70303]
  beta-D-glucosyl-(1<->1')-N-(15Z-tetracosenoyl)-sphing-4-enine + cholesterol = N-(15Z-tetracosenoyl)-sphing-4-enine + cholesteryl 3-beta-D-glucoside [RHEA:70315]
  beta-D-glucosyl-N-dodecanoylsphing-4-enine + cholesterol = N-dodecanoylsphing-4-enine + cholesteryl 3-beta-D-glucoside [RHEA:70307]
  beta-D-glucosyl-(1<->1)-N-octadecanoylsphing-4-enine + cholesterol = cholesteryl 3-beta-D-glucoside + N-octadecanoylsphing-4-enine [RHEA:70311]
  beta-D-xylosyl-(1<->1')-N-(9Z-octadecenoyl)-sphing-4-enine + cholesterol = cholesteryl 3-beta-D-xyloside + N-(9Z-octadecenoyl)-sphing-4-enine [RHEA:70251]
Other members. Genes: Star (ERPZAN_R06025, A0A7L2XK45)

Pathway: cholesterol metabolism (steroid metabolism) in Erpornis zantholeuca.
